Organism: Tarenaya hassleriana
Source: PlantRegMap
Method: promoter scan with the factor's binding motif, no further support

Genes with the motif in their promoter (960):
LOC104798426, LOC104798433, LOC104798470, LOC104798486, LOC104798518, LOC104798526, LOC104798537, LOC104798575, LOC104798580, LOC104798672, LOC104798674, LOC104798690, LOC104798733, LOC104798757, LOC104798775, LOC104798837, LOC104798846, LOC104798939, LOC104798979, LOC104799013, LOC104799026, LOC104799082, LOC104799086, LOC104799087, LOC104799133,
LOC104799141, LOC104799150, LOC104799194, LOC104799201, LOC104799249, LOC104799258, LOC104799259, LOC104799295, LOC104799362, LOC104799386, LOC104799440, LOC104799476, LOC104799486, LOC104799518, LOC104799527, LOC104799537, LOC104799571, LOC104799577, LOC104799579, LOC104799588, LOC104799645, LOC104799658, LOC104799687, LOC104799786, LOC104799821,
LOC104799847, LOC104799848, LOC104799850, LOC104799935, LOC104799972, LOC104799976, LOC104799986, LOC104800004, LOC104800096, LOC104800154, LOC104800198, LOC104800200, LOC104800217, LOC104800219, LOC104800252, LOC104800253, LOC104800270, LOC104800271, LOC104800286, LOC104800340, LOC104800353, LOC104800405, LOC104800417, LOC104800447, LOC104800448,
LOC104800473, LOC104800538, LOC104800609, LOC104800640, LOC104800658, LOC104800777, LOC104800849, LOC104800863, LOC104800866, LOC104800868, LOC104800931, LOC104800966, LOC104800988, LOC104801032, LOC104801068, LOC104801105, LOC104801124, LOC104801176, LOC104801226, LOC104801314, LOC104801331, LOC104801374, LOC104801451, LOC104801465, LOC104801475,
LOC104801488, LOC104801489, LOC104801513, LOC104801515, LOC104801526, LOC104801531, LOC104801547, LOC104801691, LOC104801695, LOC104801706, LOC104801718, LOC104801723, LOC104801777, LOC104801809, LOC104801811, LOC104801814, LOC104801883, LOC104801930, LOC104802030, LOC104802058, LOC104802059, LOC104802097, LOC104802116, LOC104802176, LOC104802218,
LOC104802245, LOC104802262, LOC104802310, LOC104802346, LOC104802350, LOC104802470, LOC104802503, LOC104802504, LOC104802506, LOC104802551, LOC104802556, LOC104802587, LOC104802600, LOC104802830, LOC104802941, LOC104802960, LOC104802964, LOC104802967, LOC104802987, LOC104802993, LOC104803022, LOC104803149, LOC104803162, LOC104803207, LOC104803221,
LOC104803248, LOC104803250, LOC104803251, LOC104803283, LOC104803288, LOC104803333, LOC104803379, LOC104803505, LOC104803515, LOC104803516, LOC104803572, LOC104803573, LOC104803584, LOC104803629, LOC104803698, LOC104803780, LOC104803801, LOC104803839, LOC104803852, LOC104803856, LOC104803857, LOC104803859, LOC104803950, LOC104803968, LOC104803972,
LOC104804062, LOC104804085, LOC104804093, LOC104804094, LOC104804117, LOC104804164, LOC104804176, LOC104804198, LOC104804202, LOC104804218, LOC104804317, LOC104804319, LOC104804362, LOC104804377, LOC104804388, LOC104804396, LOC104804405, LOC104804407, LOC104804416, LOC104804418, LOC104804439, LOC104804447, LOC104804478, LOC104804500, LOC104804556,
LOC104804570, LOC104804585, LOC104804586, LOC104804639, LOC104804729, LOC104804749, LOC104804761, LOC104804782, LOC104804784, LOC104804812, LOC104804825, LOC104804851, LOC104804852, LOC104804866, LOC104804971, LOC104804976, LOC104804990, LOC104805093, LOC104805104, LOC104805113, LOC104805138, LOC104805180, LOC104805186, LOC104805271, LOC104805272,
LOC104805287, LOC104805400, LOC104805411, LOC104805472, LOC104805494, LOC104805547, LOC104805550, LOC104805583, LOC104805584, LOC104805607, LOC104805622, LOC104805713, LOC104805732, LOC104805767, LOC104805787, LOC104805802, LOC104805822, LOC104805853, LOC104805874, LOC104805923, LOC104805957, LOC104805971, LOC104805972, LOC104805985, LOC104806061,
LOC104806090, LOC104806101, LOC104806107, LOC104806118, LOC104806141, LOC104806208, LOC104806242, LOC104806263, LOC104806271, LOC104806272, LOC104806286, LOC104806290, LOC104806326, LOC104806357, LOC104806418, LOC104806441, LOC104806455, LOC104806534, LOC104806535, LOC104806536, LOC104806568, LOC104806573, LOC104806578, LOC104806580, LOC104806600,
LOC104806609, LOC104806646, LOC104806672, LOC104806758, LOC104806769, LOC104806773, LOC104806804, LOC104806830, LOC104806892, LOC104806947, LOC104806986, LOC104807002, LOC104807031, LOC104807050, LOC104807066, LOC104807140, LOC104807161, LOC104807206, LOC104807212, LOC104807215, LOC104807238, LOC104807248, LOC104807290, LOC104807303, LOC104807331,
LOC104807334, LOC104807357, LOC104807358, LOC104807436, LOC104807463, LOC104807469, LOC104807477, LOC104807481, LOC104807508, LOC104807537, LOC104807567, LOC104807569, LOC104807587, LOC104807637, LOC104807733, LOC104807838, LOC104807844, LOC104807876, LOC104807954, LOC104807970, LOC104808024, LOC104808036, LOC104808043, LOC104808093, LOC104808169,
LOC104808185, LOC104808233, LOC104808253, LOC104808374, LOC104808375, LOC104808407, LOC104808491, LOC104808541, LOC104808612, LOC104808629, LOC104808644, LOC104808653, LOC104808693, LOC104808706, LOC104808707, LOC104808757, LOC104808808, LOC104808821, LOC104808849, LOC104808863, LOC104808872, LOC104808883, LOC104808919, LOC104808920, LOC104808922,
LOC104808938, LOC104808953, LOC104808958, LOC104808971, LOC104809011, LOC104809041, LOC104809082, LOC104809112, LOC104809113, LOC104809115, LOC104809117, LOC104809118, LOC104809128, LOC104809243, LOC104809245, LOC104809352, LOC104809407, LOC104809415, LOC104809424, LOC104809434, LOC104809445, LOC104809451, LOC104809562, LOC104809586, LOC104809594,
LOC104809632, LOC104809743, LOC104809746, LOC104809814, LOC104809826, LOC104809841, LOC104809899, LOC104809901, LOC104810016, LOC104810017, LOC104810029, LOC104810037, LOC104810039, LOC104810112, LOC104810114, LOC104810190, LOC104810205, LOC104810219, LOC104810380, LOC104810401, LOC104810408, LOC104810422, LOC104810432, LOC104810435, LOC104810439,
LOC104810469, LOC104810500, LOC104810524, LOC104810530, LOC104810554, LOC104810601, LOC104810605, LOC104810705, LOC104810709, LOC104810744, LOC104810759, LOC104810819, LOC104810822, LOC104810854, LOC104810865, LOC104810869, LOC104810899, LOC104810904, LOC104810950, LOC104810954, LOC104811025, LOC104811056, LOC104811065, LOC104811089, LOC104811100,
LOC104811101, LOC104811119, LOC104811124, LOC104811153, LOC104811158, LOC104811164, LOC104811222, LOC104811233, LOC104811234, LOC104811243, LOC104811277, LOC104811284, LOC104811311, LOC104811314, LOC104811460, LOC104811467, LOC104811478, LOC104811488, LOC104811492, LOC104811534, LOC104811535, LOC104811564, LOC104811597, LOC104811725, LOC104811800,
LOC104811821, LOC104811836, LOC104811851, LOC104811888, LOC104811904, LOC104811925, LOC104811935, LOC104811938, LOC104811956, LOC104811972, LOC104812055, LOC104812084, LOC104812138, LOC104812168, LOC104812204, LOC104812257, LOC104812362, LOC104812363, LOC104812382, LOC104812436, LOC104812465, LOC104812494, LOC104812495, LOC104812527, LOC104812541,
LOC104812546, LOC104812588, LOC104812598, LOC104812648, LOC104812664, LOC104812738, LOC104812761, LOC104812775, LOC104812778, LOC104812818, LOC104812819, LOC104812843, LOC104812858, LOC104812870, LOC104812898, LOC104812948, LOC104812954, LOC104813023, LOC104813037, LOC104813064, LOC104813070, LOC104813109, LOC104813154, LOC104813223, LOC104813268,
LOC104813276, LOC104813310, LOC104813360, LOC104813372, LOC104813394, LOC104813395, LOC104813411, LOC104813417, LOC104813428, LOC104813436, LOC104813452, LOC104813488, LOC104813527, LOC104813537, LOC104813548, LOC104813566, LOC104813569, LOC104813587, LOC104813633, LOC104813672, LOC104813781, LOC104813799, LOC104813806, LOC104813812, LOC104813934,
LOC104814011, LOC104814137, LOC104814171, LOC104814181, LOC104814210, LOC104814216, LOC104814251, LOC104814302, LOC104814312, LOC104814463, LOC104814634, LOC104814646, LOC104814653, LOC104814657, LOC104814697, LOC104814749, LOC104814757, LOC104814773, LOC104814796, LOC104814806, LOC104814885, LOC104814893, LOC104815002, LOC104815044, LOC104815093,
LOC104815095, LOC104815155, LOC104815161, LOC104815248, LOC104815264, LOC104815280, LOC104815282, LOC104815380, LOC104815420, LOC104815421, LOC104815424, LOC104815426, LOC104815480, LOC104815497, LOC104815500, LOC104815570, LOC104815581, LOC104815601, LOC104815604, LOC104815668, LOC104815690, LOC104815741, LOC104815746, LOC104815814, LOC104815828,
LOC104815829, LOC104815926, LOC104815955, LOC104816002, LOC104816019, LOC104816048, LOC104816059, LOC104816150, LOC104816152, LOC104816167, LOC104816181, LOC104816228, LOC104816292, LOC104816293, LOC104816390, LOC104816394, LOC104816449, LOC104816496, LOC104816503, LOC104816507, LOC104816511, LOC104816521, LOC104816532, LOC104816570, LOC104816590,
LOC104816678, LOC104816679, LOC104816813, LOC104816819, LOC104816860, LOC104816869, LOC104816870, LOC104816878, LOC104816915, LOC104817000, LOC104817036, LOC104817135, LOC104817149, LOC104817197, LOC104817257, LOC104817324, LOC104817357, LOC104817365, LOC104817369, LOC104817452, LOC104817526, LOC104817594, LOC104817642, LOC104817707, LOC104817761,
LOC104817825, LOC104817827, LOC104817831, LOC104817880, LOC104817881, LOC104817900, LOC104817924, LOC104817929, LOC104817968, LOC104818001, LOC104818024, LOC104818049, LOC104818085, LOC104818099, LOC104818125, LOC104818165, LOC104818169, LOC104818181, LOC104818188, LOC104818197, LOC104818235, LOC104818266, LOC104818288, LOC104818341, LOC104818411,
LOC104818448, LOC104818601, LOC104818665, LOC104818670, LOC104818720, LOC104818767, LOC104818770, LOC104818771, LOC104818773, LOC104818774, LOC104818813, LOC104818888, LOC104818900, LOC104818916, LOC104818917, LOC104818926, LOC104818972, LOC104818973, LOC104818988, LOC104819027, LOC104819068, LOC104819113, LOC104819117, LOC104819135, LOC104819136,
LOC104819138, LOC104819148, LOC104819162, LOC104819166, LOC104819181, LOC104819262, LOC104819275, LOC104819290, LOC104819299, LOC104819381, LOC104819412, LOC104819437, LOC104819489, LOC104819528, LOC104819530, LOC104819546, LOC104819558, LOC104819562, LOC104819584, LOC104819588, LOC104819617, LOC104819650, LOC104819651, LOC104819667, LOC104819714,
LOC104819741, LOC104819785, LOC104819856, LOC104819876, LOC104819957, LOC104820018, LOC104820040, LOC104820052, LOC104820061, LOC104820111, LOC104820158, LOC104820178, LOC104820211, LOC104820214, LOC104820269, LOC104820316, LOC104820345, LOC104820354, LOC104820358, LOC104820368, LOC104820379, LOC104820412, LOC104820439, LOC104820441, LOC104820464,
LOC104820479, LOC104820514, LOC104820563, LOC104820567, LOC104820572, LOC104820576, LOC104820578, LOC104820604, LOC104820612, LOC104820637, LOC104820644, LOC104820713, LOC104820722, LOC104820759, LOC104820763, LOC104820818, LOC104820878, LOC104820919, LOC104820923, LOC104820930, LOC104820981, LOC104820990, LOC104821005, LOC104821020, LOC104821087,
LOC104821203, LOC104821331, LOC104821382, LOC104821388, LOC104821394, LOC104821414, LOC104821425, LOC104821441, LOC104821467, LOC104821468, LOC104821492, LOC104821578, LOC104821588, LOC104821598, LOC104821599, LOC104821652, LOC104821708, LOC104821720, LOC104821746, LOC104821752, LOC104821774, LOC104821785, LOC104821790, LOC104821827, LOC104821848,
LOC104821880, LOC104821961, LOC104821976, LOC104821977, LOC104822174, LOC104822186, LOC104822222, LOC104822268, LOC104822274, LOC104822281, LOC104822314, LOC104822320, LOC104822334, LOC104822362, LOC104822405, LOC104822428, LOC104822500, LOC104822546, LOC104822553, LOC104822560, LOC104822632, LOC104822696, LOC104822700, LOC104822713, LOC104822716,
LOC104822726, LOC104822803, LOC104822845, LOC104822888, LOC104822892, LOC104822901, LOC104822966, LOC104823009, LOC104823053, LOC104823065, LOC104823130, LOC104823139, LOC104823155, LOC104823213, LOC104823215, LOC104823249, LOC104823268, LOC104823284, LOC104823354, LOC104823368, LOC104823407, LOC104823426, LOC104823672, LOC104823689, LOC104823709,
LOC104823717, LOC104823777, LOC104823910, LOC104823916, LOC104823935, LOC104823945, LOC104824003, LOC104824019, LOC104824066, LOC104824099, LOC104824109, LOC104824132, LOC104824195, LOC104824203, LOC104824220, LOC104824223, LOC104824229, LOC104824234, LOC104824258, LOC104824289, LOC104824304, LOC104824315, LOC104824321, LOC104824416, LOC104824493,
LOC104824554, LOC104824597, LOC104824607, LOC104824625, LOC104824627, LOC104824644, LOC104824681, LOC104824720, LOC104824740, LOC104824770, LOC104824797, LOC104824822, LOC104824823, LOC104824883, LOC104824916, LOC104824921, LOC104824935, LOC104824943, LOC104824947, LOC104825039, LOC104825092, LOC104825191, LOC104825257, LOC104825259, LOC104825305,
LOC104825365, LOC104825370, LOC104825449, LOC104825476, LOC104825492, LOC104825496, LOC104825524, LOC104825541, LOC104825652, LOC104825664, LOC104825694, LOC104825723, LOC104825786, LOC104825847, LOC104825848, LOC104825866, LOC104825877, LOC104826017, LOC104826037, LOC104826038, LOC104826051, LOC104826098, LOC104826144, LOC104826236, LOC104826273,
LOC104826310, LOC104826326, LOC104826355, LOC104826364, LOC104826379, LOC104826401, LOC104826435, LOC104826512, LOC104826555, LOC104826716, LOC104826865, LOC104826908, LOC104826968, LOC104826969, LOC104827017, LOC104827047, LOC104827048, LOC104827159, LOC104827180, LOC104827186, LOC104827202, LOC104827221, LOC104827223, LOC104827228, LOC104827242,
LOC104827258, LOC104827260, LOC104827315, LOC104827461, LOC104827466, LOC104827473, LOC104827505, LOC104827539, LOC104827642, LOC104827651, LOC104827686, LOC104827707, LOC104827726, LOC104827736, LOC104827740, LOC104827757, TRNAA-AGC, TRNAA-CGC, TRNAE-CUC, TRNAF-GAA, TRNAI-AAU, TRNAI-UAU, TRNAL-AAG, TRNAL-CAA, TRNAL-CAG,
TRNAM-CAU, TRNAN-GUU, TRNAP-UGG, TRNAR-ACG, TRNAR-CCU, TRNAR-UCG, TRNAS-GCU, TRNAS-UGA, TRNAT-AGU, TRNAV-CAC

Regulon: LOC104798468 targets
Product: floral homeotic protein AGAMOUS-like
